EMBL GEMs Chlorobaculum parvum NCIB 8327: genome-scale metabolic model of Chlorobaculum parvum NCIB 8327
Built automatically with CarveMe from the RefSeq genome (Machado et al. 2018, PMID 30192979).

The model has 1310 reactions, 988 metabolites and 546 genes. Metabolites by compartment: cytosol 724, periplasm 145, extracellular space 119.
The model file names no subsystems; reactions are grouped by the subsystem or pathway that their identifiers have in BiGG, VMH, KEGG or MetaCyc, so a group may be only a fragment of its pathway.

Subsystems (reactions, genes):
- Glycerophospholipid metabolism: 123, 15
- Cell Envelope Biosynthesis: 121, 37
- Exchange and demand reactions: 119, 0
- Cofactor and Prosthetic Group Biosynthesis: 110, 87
- Transport, Inner Membrane: 83, 23
- Nucleotide Salvage Pathway: 78, 31
- Transport, Outer Membrane Porin: 47, 3
- Lipopolysaccharide Biosynthesis / Recycling: 44, 23
- Alternate Carbon Metabolism: 40, 32
- Transport: 40, 24
- Inorganic Ion Transport and Metabolism: 35, 20
- Murein Recycling: 30, 13
- Arginine and proline metabolism: 26, 21
- Transport, extracellular: 23, 17
- Purine and Pyrimidine Biosynthesis: 22, 24
- Transport, Outer Membrane: 21, 5
- Tyrosine, Tryptophan, and Phenylalanine Metabolism: 20, 22
- Methionine Metabolism: 18, 12
- Glycolysis / Gluconeogenesis: 17, 20
- Valine, leucine, and isoleucine metabolism: 14, 10
- Reactions with no subsystem: 12, 11
- Threonine and Lysine Metabolism: 12, 12
- Pyruvate metabolism: 11, 9
- Pentose phosphate pathway: 11, 8
- Folate Metabolism: 11, 9
- Citric Acid Cycle: 10, 10
- Murein Biosynthesis: 10, 4
- Histidine metabolism: 10, 10
- Cysteine Metabolism: 9, 12
- Aromatic Compound degradation: 8, 1
- Membrane Lipid Metabolism: 8, 10
- Oxidative Phosphorylation: 8, 12
- Vitamins and Cofactor Biosynthesis: 6, 4
- Lysine metabolism: 6, 4
- Glycine and Serine Metabolism: 6, 6
- Central Metabolism: 6, 10
- 4 hydroxyphenylacetate catabolism: 5, 2
- Aromatic Compounds Degradation, B Ketoadipate pathway: 5, 1
- Alanine and Aspartate Metabolism: 5, 5
- Methylglyoxal Metabolism: 5, 4
- Amino acids and related molecules: 5, 4
- NAD Metabolism: 5, 2
- Nucleotides and nucleic acids: 4, 5
- Coenzymes and prosthetic groups: 4, 4
- Energy Metabolism: 4, 5
- Fatty Acid Metabolism: 4, 0
- Glutamate metabolism: 4, 5
- Anaplerotic Reactions: 4, 5
- Tyrosine metabolism: 3, 1
- Lysine biosynthesis: 3, 1
- Nitrogen metabolism: 3, 3
- Amino Acid Metabolism: 3, 3
- Butanoate metabolism: 3, 1
- Membrane bioenergetics: 3, 4
- Fatty acid activation: 3, 2
- Glyoxylate and dicarboxylate metabolism: 3, 2
- Glycerolipid metabolism: 2, 2
- Nucleotide Metabolism: 2, 3
- Wood Ljungadhl Pathway: 2, 2
- Pyrimidine metabolism: 2, 3
- Riboflavin metabolism: 2, 1
- Polyprenyl Metabolism: 2, 1
- Fructose and mannose metabolism: 2, 2
- Calvin cycle/Pentose phosphate pathway: 2, 0
- Nitrite metabolism: 2, 2
- Carbohydrates and related molecules: 2, 0
- Biomass and maintenance functions: 2, 3
- TCA cycle: 2, 1
- Gluconeogenesis: 2, 1
- Respiration: 2, 2
- Pentose and glucuronate interconversions: 2, 1
- Glycine, serine, alanine, and threonine metabolism: 2, 1
- Ubiquinone and other terpenoid-quinone biosynthesis: 1, 1
- Aminosugars metabolism: 1, 0
- Propanoate metabolism: 1, 1
- Pyruvate Met: 1, 1
- IMP Biosynthesis: 1, 1
- 1 2 Propanediol Catabolism: 1, 1
- Urea cycle/amino group metabolism: 1, 0
- Folate biosynthesis: 1, 1
- Fatty Acid Degradation: 1, 1
- Phosphate and sulfur: 1, 0
- Respiratory chain: 1, 2
- Putative Transporters: 1, 0
- Glyoxylate Metabolism: 1, 0
- Channel-type facilitator: 1, 6
- Terpenoid backbone biosynthesis: 1, 1
- Photosynthesis: 1, 1
- Starch and sucrose metabolism: 1, 1
- Other: 1, 0
- Nitrate Reduction Pathway: 1, 0
- Glycogen and sucrose metabolism: 1, 1
- Alanine, aspartate and glutamate metabolism: 1, 1
- Sulfur Cysteine and methionine metabolism: 1, 0
- Lipopolysaccharide biosynthesis: 1, 1
- Cofactor and Prosthetic Group Metabolism: 1, 3
- Tryptophan metabolism: 1, 1

Biomass reaction Biomass reaction: 0.000215957 10-Formyltetrahydrofolate + 0.497466 L-Alanine + 0.000215957 S-Adenosyl-L-methionine + 0.286451 L-Arginine + 0.233442 L-Asparagine + 0.233442 L-Aspartate + 52.4155 ATP + 0.00504062 Calcium + 0.00504062 Chloride + 0.000557809 Coenzyme A + 9.68419e-05 Co2+ + 0.129292 CTP + 0.000686609 Cu2+ + 0.0886878 L-Cysteine + 0.0253397 DATP + 0.0261638 DCTP + 0.0261638 DGTP + 0.0253397 DTTP + 0.000215957 Flavin adenine dinucleotide oxidized + 0.00650293 Fe2+ + 0.00756142 Fe3+ + 0.254849 L-Glutamine + 0.254849 L-Glutamate + 0.59329 Glycine + 0.208303 GTP + 47.0666 H2O + 0.0917461 L-Histidine + 0.281354 L-Isoleucine + 0.189029 Potassium + 0.436303 L-Leucine + 0.332324 L-Lysine + 0.148832 L-Methionine + 0.00840103 Magnesium + 0.000215957 5,10-Methylenetetrahydrofolate + 0.000669178 Mn2+ + 9.68419e-05 Menaquinol 8 + 0.00177318 Nicotinamide adenine dinucleotide + 0.000432883 Nicotinamide adenine dinucleotide phosphate + 0.179414 L-Phenylalanine + 0.214074 L-Proline + 0.000215957 Pyridoxal 5'-phosphate + 0.000215957 Riboflavin + 0.208977 L-Serine + 0.004201 Sulfate + 0.000215957 5,6,7,8-Tetrahydrofolate + 0.000215957 Thiamine diphosphate + 0.245675 L-Threonine + 0.0550478 L-Tryptophan + 0.133541 L-Tyrosine + 0.0968419 Undecaprenyl-diphospho-N-acetylmuramoyl-(N-acetylglucosamine)-L-ala-D-glu-meso-2,6-diaminopimeloyl-D-ala-D-ala + 0.139553 UTP + 0.409798 L-Valine + 0.000330231 Zinc => 52.2462 ADP + 52.2462 H+ + 52.242 Phosphate + 0.749462 Diphosphate